Plant polysaccharide degradation in Aeromonas hydrophila RB AH
Subsystem of AGORA2 Aeromonas hydrophila RB AH, a genome-scale metabolic model of Aeromonas hydrophila RB AH, version 2.01. It holds 3 reactions and 1 gene.

1. a-galactosidase (melibiose), EC 3.2.1.22
   H2O + Melibiose -> D-Galactose + D-glucose  (cytosol)
   Genes: Aeromonas_hydrophila_RB_AH__.RAST.CDS.1247

2. a-galactosidase (stachyose), EC 3.2.1.22
   H2O + Stachyose <-> D-Galactose + Raffinose  (cytosol)
   Genes: Aeromonas_hydrophila_RB_AH__.RAST.CDS.1247

3. Raffinose galactohydrolase, EC 3.2.1.22
   H2O + Raffinose -> D-Galactose + Sucrose  (cytosol)
   Genes: Aeromonas_hydrophila_RB_AH__.RAST.CDS.1247